L-valine biosynthesis in Paracoccus alkanivorans

Class: Amino-acid biosynthesis. Proteins placed by automatic annotation (unreviewed entries).

Sub-pathway: L-valine from pyruvate
Step 1 of 4: acetolactate synthase (EC 2.2.1.6). Genes: C9E81_16970 (A0A3M0M643), C9E81_16975 (A0A3M0MPL8)
  2 pyruvate + H(+) = (2S)-2-acetolactate + CO2 [RHEA:25249]
Step 2 of 4: ketol-acid reductoisomerase (NADP(+)) (EC 1.1.1.86); ketol-acid reductoisomerase [NAD(P)(+)] (EC 1.1.1.383). Genes: ilvC (C9E81_01895, A0A3M0MIU9)
  (2R)-2,3-dihydroxy-3-methylbutanoate + NADP(+) = (2S)-2-acetolactate + NADPH + H(+) [RHEA:22068]
  (2R,3R)-2,3-dihydroxy-3-methylpentanoate + NADP(+) = (S)-2-ethyl-2-hydroxy-3-oxobutanoate + NADPH + H(+) [RHEA:13493]
Step 3 of 4: dihydroxy-acid dehydratase (EC 4.2.1.9). Genes: ilvD (C9E81_01130, A0A3M0MNV6)
  (2R)-2,3-dihydroxy-3-methylbutanoate = 3-methyl-2-oxobutanoate + H2O [RHEA:24809]
  (2R,3R)-2,3-dihydroxy-3-methylpentanoate = (S)-3-methyl-2-oxopentanoate + H2O [RHEA:27694]
Step 4 of 4: branched-chain-amino-acid transaminase (EC 2.6.1.42). Genes: ilvE (C9E81_05355, A0A3M0MKH4)
  L-isoleucine + 2-oxoglutarate = (S)-3-methyl-2-oxopentanoate + L-glutamate [RHEA:24801]
  L-valine + 2-oxoglutarate = 3-methyl-2-oxobutanoate + L-glutamate [RHEA:24813]
  L-leucine + 2-oxoglutarate = 4-methyl-2-oxopentanoate + L-glutamate [RHEA:18321]
